# Valine, leucine and isoleucine biosynthesis - Brucella suis 1330
KEGG pathway bsi00290
Organism: Brucella suis 1330 (Prokaryotes > Bacteria > Alphaproteobacteria > Brucella)
The steps and any description are KEGG's general ones. This genome's genes are matched to them by orthology.
Class: Metabolism > Amino acid metabolism

Leucine biosynthesis, 2-oxoisovalerate => 2-oxoisocaproate (module M00432, complete in this genome):
(1) 3-Methyl-2-oxobutanoic acid + Acetyl-CoA => alpha-Isopropylmalate. alpha-Isopropylmalate + CoA <=> Acetyl-CoA + 3-Methyl-2-oxobutanoic acid + H2O (R01213, EC 2.3.3.13). Catalysed by 2-isopropylmalate synthase: BS1330_I0675, leuA (BS1330_I1560).
(2) alpha-Isopropylmalate <=> (2R,3S)-3-Isopropylmalate. alpha-Isopropylmalate <=> 2-Isopropylmaleate + H2O (R03968, EC 4.2.1.33). Catalysed by 3-isopropylmalate/(R)-2-methylmalate dehydratase large subunit: leuC (BS1330_I1900); 3-isopropylmalate/(R)-2-methylmalate dehydratase small subunit: leuD (BS1330_II0876). Then: (2R,3S)-3-Isopropylmalate <=> 2-Isopropylmaleate + H2O (R04001, EC 4.2.1.33). Catalysed by 3-isopropylmalate/(R)-2-methylmalate dehydratase large subunit: leuC; 3-isopropylmalate/(R)-2-methylmalate dehydratase small subunit: leuD.
(3) (2R,3S)-3-Isopropylmalate => 4-Methyl-2-oxopentanoate. (2R,3S)-3-Isopropylmalate + NAD+ <=> (2S)-2-Isopropyl-3-oxosuccinate + NADH + H+ (R04426, EC 1.1.1.85). Catalysed by 3-isopropylmalate dehydrogenase: leuB (BS1330_II0883). Then: 4-Methyl-2-oxopentanoate + CO2 <=> (2S)-2-Isopropyl-3-oxosuccinate (R01652). Non-enzymatic.

Valine/isoleucine biosynthesis, pyruvate => valine / 2-oxobutanoate => isoleucine (module M00019, partly present):
(1) Pyruvate => (S)-2-Acetolactate. (S)-2-Acetolactate + CO2 <=> 2 Pyruvate (R00226, EC 2.2.1.6). Catalysed by acetolactate synthase I/II/III large subunit: ilvB (BS1330_I1383), BS1330_II0937; acetolactate synthase I/III small subunit: ilvH (BS1330_I1382).
(2) (S)-2-Acetolactate <=> 3-Hydroxy-3-methyl-2-oxobutanoic acid (R05071, EC 1.1.1.86). Catalysed by ketol-acid reductoisomerase: ilvC (BS1330_I1374).
(3) 3-Hydroxy-3-methyl-2-oxobutanoic acid <=> (R)-2,3-Dihydroxy-3-methylbutanoate. (R)-2,3-Dihydroxy-3-methylbutanoate + NADP+ <=> 3-Hydroxy-3-methyl-2-oxobutanoic acid + NADPH + H+ (R04440, EC 1.1.1.86). Catalysed by ketol-acid reductoisomerase: ilvC.
- Alternative to steps 2-3: (S)-2-Acetolactate => (R)-2,3-Dihydroxy-3-methylbutanoate. (R)-2,3-Dihydroxy-3-methylbutanoate + NADP+ <=> (S)-2-Acetolactate + NADPH + H+ (R04439, EC 1.1.1.86). Catalysed by ketol-acid reductoisomerase: ilvC.
(4) (R)-2,3-Dihydroxy-3-methylbutanoate => 3-Methyl-2-oxobutanoic acid. (R)-2,3-Dihydroxy-3-methylbutanoate <=> 3-Methyl-2-oxobutanoic acid + H2O (R04441, EC 4.2.1.9). Catalysed by dihydroxy-acid dehydratase: ilvD (BS1330_I0099).
(5) 3-Methyl-2-oxobutanoic acid => L-Valine. Reaction R01214. No gene is listed for this step.
(6) New starting compound: 2-Oxobutanoate => (S)-2-Aceto-2-hydroxybutanoate. Pyruvate + 2-Oxobutanoate <=> (S)-2-Aceto-2-hydroxybutanoate + CO2 (R08648, EC 2.2.1.6). Catalysed by acetolactate synthase I/II/III large subunit: ilvB, BS1330_II0937; acetolactate synthase I/III small subunit: ilvH.
(7) (S)-2-Aceto-2-hydroxybutanoate <=> (R)-3-Hydroxy-3-methyl-2-oxopentanoate (R05069, EC 1.1.1.86). Catalysed by ketol-acid reductoisomerase: ilvC.
(8) (R)-3-Hydroxy-3-methyl-2-oxopentanoate <=> (R)-2,3-Dihydroxy-3-methylpentanoate. (R)-2,3-Dihydroxy-3-methylpentanoate + NADP+ <=> (R)-3-Hydroxy-3-methyl-2-oxopentanoate + NADPH + H+ (R05068, EC 1.1.1.86). Catalysed by ketol-acid reductoisomerase: ilvC.
(9) (R)-2,3-Dihydroxy-3-methylpentanoate => (S)-3-Methyl-2-oxopentanoic acid. (R)-2,3-Dihydroxy-3-methylpentanoate <=> (S)-3-Methyl-2-oxopentanoic acid + H2O (R05070, EC 4.2.1.9). Catalysed by dihydroxy-acid dehydratase: ilvD.
(10) (S)-3-Methyl-2-oxopentanoic acid => L-Isoleucine. Reaction R02199. No gene is listed for this step.

Isoleucine biosynthesis, pyruvate => 2-oxobutanoate (module M00535, partly present):
(1) Pyruvate => (R)-2-Methylmalate. Reaction R07399. No gene is listed for this step.
(2) (R)-2-Methylmalate => 2-Methylmaleate. (R)-2-Methylmalate <=> 2-Methylmaleate + H2O (R03896, EC 4.2.1.35). Catalysed by 3-isopropylmalate/(R)-2-methylmalate dehydratase large subunit: leuC; 3-isopropylmalate/(R)-2-methylmalate dehydratase small subunit: leuD.
(3) 2-Methylmaleate => D-erythro-3-Methylmalate. 2-Methylmaleate + H2O <=> D-erythro-3-Methylmalate (R03898, EC 4.2.1.35). Catalysed by 3-isopropylmalate/(R)-2-methylmalate dehydratase large subunit: leuC; 3-isopropylmalate/(R)-2-methylmalate dehydratase small subunit: leuD.
(4) D-erythro-3-Methylmalate => 2-Oxobutanoate. 2-Oxobutanoate + CO2 + NADH + H+ <=> D-erythro-3-Methylmalate + NAD+ (R00994, EC 1.1.1.85). Catalysed by 3-isopropylmalate dehydrogenase: leuB.

Further reactions:
- L-Threonine => 2-Oxobutanoate. L-Threonine <=> 2-Oxobutanoate + Ammonia (R00996, EC 4.3.1.19). Catalysed by threonine dehydratase: BS1330_I1047.

Compounds on the reference map, across all species:
Pyruvate; Acetyl-CoA; 2-Oxobutanoate; L-Leucine; 3-Methyl-2-oxobutanoic acid; L-Valine; L-Threonine; 4-Methyl-2-oxopentanoate; L-Isoleucine; (S)-3-Methyl-2-oxopentanoic acid; 2-Methylmaleate; alpha-Isopropylmalate; (R)-2-Methylmalate; 2-Isopropylmaleate; 3-Hydroxy-3-methyl-2-oxobutanoic acid; (2S)-2-Isopropyl-3-oxosuccinate; (R)-2,3-Dihydroxy-3-methylbutanoate; (2R,3S)-3-Isopropylmalate; (S)-2-Aceto-2-hydroxybutanoate; (R)-2,3-Dihydroxy-3-methylpentanoate; (S)-2-Acetolactate; D-erythro-3-Methylmalate; (R)-3-Hydroxy-3-methyl-2-oxopentanoate

Modules complete in this genome:
- Leucine biosynthesis, 2-oxoisovalerate => 2-oxoisocaproate (M00432)

Related pathways:
- Glycine, serine and threonine metabolism; Valine, leucine and isoleucine degradation; Pyruvate metabolism
